A KEGG organism pathway
Organism: Natronobacterium gregoryi (Prokaryotes > Archaea > Methanobacteriota > Natronobacterium)
The steps and any description are KEGG's general ones. This genome's genes are matched to them by orthology.

## Reactions
  L-Asparagine => L-Aspartate. L-Asparagine + H2O <=> L-Aspartate + Ammonia (R00485, EC 3.5.1.1). Catalysed by L-asparaginase / beta-aspartyl-peptidase: Natgr_1117.
  3-Cyano-L-alanine => gamma-Glutamyl-beta-cyanoalanine. 3-Cyano-L-alanine + L-Glutamate <=> gamma-Glutamyl-beta-cyanoalanine + H2O (R03970, EC 2.3.2.2). Catalysed by gamma-glutamyltranspeptidase / glutathione hydrolase: Natgr_3671, Natgr_3775.
  3-Aminopropiononitrile => gamma-Glutamyl-beta-aminopropiononitrile. 3-Aminopropiononitrile + L-Glutamate <=> gamma-Glutamyl-beta-aminopropiononitrile + H2O (R03971, EC 2.3.2.2). Catalysed by gamma-glutamyltranspeptidase / glutathione hydrolase: Natgr_3671, Natgr_3775.
  Glycine <=> L-Serine. 5,10-Methylenetetrahydrofolate + Glycine + H2O <=> Tetrahydrofolate + L-Serine (R00945, EC 2.1.2.1). Catalysed by glycine hydroxymethyltransferase: Natgr_3637.

Name of this pathway: Cyanoamino acid metabolism - Natronobacterium gregoryi
KEGG pathway nge00460
Class: Metabolism > Metabolism of other amino acids
